PH01000602G0590 targets
Phyllostachys heterocycla, PlantRegMap

Method: promoter scan with the factor's binding motif, no further support

Genes with the motif in their promoter (948):
PH01004464G0120, PH01000799G0330, PH01002045G0170, PH01000842G0220, PH01000069G1130, PH01000300G0900, PH01000396G0610, PH01002899G0210, PH01000619G0130, PH01002350G0210, PH01000058G1380, PH01000613G0470, PH01002656G0180, PH01000169G0460, PH01005130G0050, PH01000154G1520, PH01000011G2100, PH01001160G0010, PH01001077G0260, PH01001489G0110, PH01002877G0180, PH01001558G0210, PH01000603G0050, PH01000626G0530, PH01000044G1620,
PH01000780G0120, PH01000101G0710, PH01002043G0110, PH01000490G0420, PH01000140G1330, PH01000085G0010, PH01001600G0390, PH01000680G0680, PH01000046G0910, PH01004068G0150, PH01000930G0440, PH01000084G0620, PH01002998G0230, PH01001177G0030, PH01000158G1400, PH01001572G0470, PH01002824G0050, PH01000588G0040, PH01001173G0590, PH01001949G0050, PH01000461G0170, PH01001652G0020, PH01001763G0240, PH01001528G0310, PH01000571G0120,
PH01000416G1060, PH01003916G0020, PH01001318G0480, PH01000429G0230, PH01000005G1850, PH01000140G1440, PH01000525G0570, PH01000057G0430, PH01000512G0130, PH01000513G0590, PH01000147G0010, PH01001790G0060, PH01000164G0950, PH01000016G0550, PH01000322G0510, PH01006070G0040, PH01005993G0070, PH01000804G0450, PH01000739G0590, PH01000145G1450, PH01000302G0660, PH01000794G0630, PH01001154G0290, PH01000022G1820, PH01001313G0290,
PH01001469G0150, PH01000866G0050, PH01003333G0130, PH01001328G0200, PH01000759G0260, PH01001990G0350, PH01000259G0350, PH01003109G0020, PH01000315G0170, PH01002972G0210, PH01002284G0210, PH01000006G0450, PH01001094G0540, PH01000786G0430, PH01001982G0160, PH01003662G0020, PH01001050G0360, PH01000413G0620, PH01000641G0480, PH01002584G0300, PH01000563G0660, PH01002809G0270, PH01002203G0080, PH01001519G0020, PH01002687G0220,
PH01096535G0010, PH01000901G0610, PH01000123G1110, PH01000724G0070, PH01003506G0070, PH01000174G0330, PH01000399G0080, PH01002417G0180, PH01000185G0890, PH01000737G0530, PH01000371G0800, PH01000042G0880, PH01000447G0450, PH01000031G0300, PH01000341G0880, PH01001760G0220, PH01000210G0450, PH01001785G0100, PH01004030G0070, PH01000071G1750, PH01001410G0050, PH01005328G0010, PH01001746G0190, PH01000289G0410, PH01001017G0190,
PH01000674G0660, PH01001415G0290, PH01000101G1830, PH01001963G0340, PH01000701G0790, PH01000346G0710, PH01000683G0300, PH01001796G0260, PH01000188G1160, PH01001546G0080, PH01001573G0220, PH01186410G0010, PH01003906G0130, PH01000576G0330, PH01004609G0030, PH01000014G1100, PH01003384G0150, PH01002966G0070, PH01001219G0240, PH01001235G0340, PH01000320G0990, PH01003082G0170, PH01000358G0880, PH01000551G0210, PH01000535G0260,
PH01003776G0070, PH01001172G0320, PH01000123G0310, PH01000764G0060, PH01001872G0190, PH01001289G0520, PH01002025G0150, PH01081018G0010, PH01000991G0110, PH01000949G0210, PH01001253G0410, PH01000906G0070, PH01001090G0490, PH01003181G0130, PH01002816G0020, PH01002033G0270, PH01000621G0610, PH01003018G0200, PH01000418G0440, PH01002146G0170, PH01000007G2030, PH01000142G0590, PH01000643G0410, PH01001302G0480, PH01000095G0770,
PH01000052G2050, PH01000429G0950, PH01000471G0590, PH01001575G0070, PH01000003G1440, PH01000002G1850, PH01000285G0760, PH01000414G0890, PH01007983G0020, PH01002144G0270, PH01000041G1770, PH01000273G0520, PH01000533G0780, PH01002564G0070, PH01004029G0130, PH01002445G0200, PH01002522G0080, PH01001474G0260, PH01000096G1780, PH01001062G0220, PH01000254G1080, PH01003660G0160, PH01000052G0040, PH01000008G1030, PH01004840G0070,
PH01000259G0540, PH01001683G0210, PH01000193G0030, PH01004574G0080, PH01000254G1020, PH01000345G0560, PH01000611G0090, PH01000364G0520, PH01001672G0070, PH01000122G0060, PH01003419G0070, PH01000804G0610, PH01001289G0400, PH01000053G2370, PH01000158G1050, PH01000130G1300, PH01000261G1160, PH01000779G0370, PH01000012G2650, PH01002136G0280, PH01004346G0200, PH01000444G0820, PH01000778G0190, PH01000176G1160, PH01000042G0410,
PH01000269G0350, PH01000032G2610, PH01000695G0240, PH01000009G3370, PH01000621G0430, PH01000204G0690, PH01000906G0020, PH01001484G0310, PH01000007G3010, PH01000678G0310, PH01000187G0830, PH01000391G0480, PH01000855G0040, PH01000078G0220, PH01002041G0130, PH01003392G0090, PH01000978G0340, PH01002201G0080, PH01000090G1280, PH01000118G1660, PH01000000G5200, PH01000943G0430, PH01000321G0080, PH01000617G0160, PH01000025G0210,
PH01000891G0430, PH01003871G0120, PH01003158G0040, PH01001227G0300, PH01001671G0160, PH01000003G0410, PH01000581G0860, PH01000408G0250, PH01001827G0220, PH01000356G0190, PH01002608G0210, PH01000679G0070, PH01000173G0090, PH01000557G0340, PH01000023G2110, PH01000055G1690, PH01002884G0140, PH01001346G0360, PH01000664G0560, PH01000164G0160, PH01005222G0050, PH01000771G0580, PH01000553G0640, PH01004359G0010, PH01000273G0960,
PH01002060G0020, PH01000010G0460, PH01000397G0550, PH01000320G0610, PH01003207G0150, PH01000126G0610, PH01001582G0180, PH01002845G0100, PH01001481G0030, PH01000156G0590, PH01000337G0560, PH01000046G0310, PH01002083G0200, PH01000949G0500, PH01001996G0080, PH01002002G0290, PH01003033G0180, PH01000280G1410, PH01001264G0280, PH01002808G0140, PH01000062G1430, PH01001113G0010, PH01001672G0340, PH01000580G0830, PH01000000G0410,
PH01000524G0030, PH01000553G0220, PH01000026G1270, PH01001048G0540, PH01000680G0690, PH01002968G0080, PH01002405G0230, PH01000188G0390, PH01000743G0500, PH01000068G0430, PH01000716G0600, PH01004047G0070, PH01002419G0160, PH01000639G0480, PH01000130G0430, PH01001055G0590, PH01001339G0500, PH01001853G0280, PH01004857G0050, PH01000357G0530, PH01002206G0170, PH01001798G0110, PH01001780G0480, PH01000567G0090, PH01005850G0060,
PH01000026G1700, PH01001247G0400, PH01000289G0740, PH01000636G0440, PH01001064G0140, PH01000656G0690, PH01000964G0510, PH01001902G0120, PH01005326G0080, PH01000052G0630, PH01000382G0290, PH01001643G0430, PH01000065G1130, PH01003390G0120, PH01001070G0190, PH01000055G1940, PH01008466G0020, PH01002653G0280, PH01000697G0310, PH01000623G0490, PH01000022G2160, PH01000237G0810, PH01002412G0260, PH01000402G1010, PH01000139G0820,
PH01000070G0710, PH01000639G0490, PH01000268G0540, PH01000705G0580, PH01000648G0610, PH01000298G0850, PH01000280G0340, PH01000985G0480, PH01000016G1150, PH01000044G1500, PH01001098G0440, PH01000435G0670, PH01000949G0570, PH01005398G0010, PH01001109G0470, PH01000066G0950, PH01002648G0160, PH01001935G0070, PH01001001G0100, PH01001281G0070, PH01000744G0380, PH01000207G0080, PH01000829G0320, PH01003139G0080, PH01000081G0620,
PH01000003G1680, PH01000081G0040, PH01003858G0140, PH01000155G0900, PH01001325G0590, PH01002996G0240, PH01000255G0030, PH01000117G0110, PH01003194G0170, PH01000732G0570, PH01001938G0310, PH01000140G0940, PH01000262G0910, PH01000724G0210, PH01000214G1190, PH01000141G0190, PH01002240G0140, PH01004676G0030, PH01000027G0920, PH01004198G0100, PH01001814G0060, PH01000174G0370, PH01000300G0250, PH01002296G0110, PH01001814G0430,
PH01002245G0180, PH01000113G1200, PH01003150G0240, PH01001202G0290, PH01000278G0190, PH01000059G1720, PH01001297G0530, PH01002057G0250, PH01145882G0010, PH01000665G0620, PH01002711G0040, PH01002132G0230, PH01000094G0990, PH01003710G0040, PH01001191G0020, PH01001155G0170, PH01000404G0960, PH01000122G1010, PH01000374G0780, PH01000030G1980, PH01002279G0250, PH01001810G0360, PH01000325G0810, PH01000777G0160, PH01001056G0170,
PH01001229G0240, PH01000213G0510, PH01000328G0570, PH01000716G0610, PH01000108G0820, PH01003130G0250, PH01001617G0220, PH01006058G0030, PH01000256G0310, PH01002593G0110, PH01000246G0040, PH01001890G0340, PH01003895G0020, PH01000564G0180, PH01000133G0750, PH01002440G0180, PH01000365G1080, PH01000877G0110, PH01000685G0790, PH01000625G0220, PH01003396G0070, PH01001677G0420, PH01002634G0030, PH01000766G0040, PH01002089G0330,
PH01000144G1380, PH01000431G0620, PH01001467G0430, PH01000821G0260, PH01000801G0160, PH01000640G0270, PH01000027G1910, PH01001695G0020, PH01001032G0100, PH01003348G0060, PH01000335G0820, PH01000274G0410, PH01000557G0080, PH01000823G0340, PH01000075G0720, PH01000666G0900, PH01001117G0090, PH01000226G0700, PH01001071G0340, PH01025660G0010, PH01000911G0310, PH01000406G0770, PH01001088G0490, PH01001994G0060, PH01001139G0090,
PH01003525G0130, PH01001806G0140, PH01000433G0340, PH01002268G0030, PH01001450G0410, PH01002397G0060, PH01002110G0080, PH01000950G0220, PH01000734G0060, PH01000296G1060, PH01002189G0080, PH01000334G0560, PH01002921G0160, PH01002233G0330, PH01003373G0060, PH01004796G0120, PH01000725G0030, PH01045076G0010, PH01021661G0010, PH01000043G2090, PH01000887G0530, PH01000790G0060, PH01000355G0530, PH01000110G0290, PH01000029G1980,
PH01001437G0370, PH01000378G0150, PH01000656G0720, PH01000072G1310, PH01000750G0280, PH01003968G0010, PH01002909G0090, PH01001030G0640, PH01000079G1620, PH01002958G0060, PH01000213G0590, PH01000811G0740, PH01001863G0240, PH01004284G0100, PH01002328G0120, PH01001031G0270, PH01003638G0010, PH01000391G0470, PH01000551G0540, PH01001765G0250, PH01003388G0050, PH01000244G0580, PH01000664G0210, PH01005359G0100, PH01000605G0330,
PH01004984G0010, PH01000236G0850, PH01002529G0020, PH01000092G0290, PH01000630G0440, PH01000000G1020, PH01000003G0910, PH01000150G0460, PH01000901G0070, PH01000080G1870, PH01000356G1050, PH01000246G0180, PH01000278G0220, PH01002412G0140, PH01000056G0630, PH01002261G0130, PH01000891G0360, PH01001155G0260, PH01002721G0050, PH01000183G1350, PH01002263G0240, PH01001210G0520, PH01000836G0440, PH01000169G1060, PH01000956G0430,
PH01000044G0420, PH01000193G0720, PH01001263G0090, PH01001689G0010, PH01003590G0060, PH01001133G0100, PH01000788G0120, PH01000684G0090, PH01002098G0290, PH01002777G0140, PH01000994G0320, PH01000173G0200, PH01000115G1020, PH01002561G0170, PH01000797G0030, PH01000097G1350, PH01004830G0160, PH01000580G0030, PH01000358G0180, PH01000158G0660, PH01000591G0880, PH01000365G1190, PH01000276G0820, PH01000197G1290, PH01005027G0020,
PH01000391G0700, PH01000062G0100, PH01001903G0020, PH01001274G0290, PH01002571G0110, PH01001929G0010, PH01002452G0200, PH01002917G0120, PH01001996G0380, PH01000563G0620, PH01000182G1450, PH01003704G0250, PH01001088G0480, PH01001098G0490, PH01002160G0250, PH01000068G1750, PH01000587G0430, PH01000117G0920, PH01000432G0500, PH01002092G0060, PH01000003G4210, PH01000206G1100, PH01001991G0380, PH01000127G0540, PH01001524G0090,
PH01000005G4070, PH01003994G0080, PH01001900G0280, PH01004103G0140, PH01000228G0970, PH01000006G1450, PH01000145G0870, PH01000156G0690, PH01000801G0240, PH01000000G1660, PH01000899G0560, PH01000261G0320, PH01001173G0410, PH01000007G2860, PH01001020G0160, PH01003436G0100, PH01000459G0310, PH01004022G0070, PH01000030G0390, PH01001656G0370, PH01002855G0120, PH01001686G0240, PH01000551G0810, PH01003143G0160, PH01002635G0220,
PH01000571G0610, PH01000633G0240, PH01000209G0370, PH01001046G0350, PH01001686G0270, PH01000090G1670, PH01001011G0480, PH01001406G0500, PH01005398G0060, PH01000149G0780, PH01001995G0090, PH01000820G0110, PH01002722G0190, PH01000365G0690, PH01002253G0250, PH01000922G0370, PH01002003G0250, PH01000185G0120, PH01000597G0590, PH01001316G0020, PH01001502G0010, PH01001227G0170, PH01002627G0070, PH01001422G0240, PH01002568G0190,
PH01002925G0140, PH01000173G1220, PH01001390G0150, PH01000086G0840, PH01002438G0300, PH01002166G0360, PH01000044G2050, PH01000385G0170, PH01003824G0050, PH01000242G0910, PH01000031G1260, PH01000241G0710, PH01003185G0130, PH01001057G0020, PH01000194G1030, PH01002864G0100, PH01000341G0890, PH01001523G0230, PH01003953G0070, PH01001046G0340, PH01000080G1350, PH01000601G0370, PH01001577G0230, PH01000212G0990, PH01001064G0600,
PH01000023G2660, PH01000975G0030, PH01000349G0440, PH01000336G1160, PH01001954G0120, PH01000349G0410, PH01000146G0750, PH01003943G0060, PH01000456G0850, PH01002874G0050, PH01000053G0400, PH01004336G0010, PH01000791G0850, PH01000185G1170, PH01001120G0310, PH01002126G0150, PH01000585G0840, PH01001457G0320, PH01000141G1400, PH01000259G1230, PH01000038G2120, PH01000172G1020, PH01000255G1250, PH01000171G1160, PH01000352G0510,
PH01000716G0240, PH01000815G0170, PH01001753G0230, PH01001035G0360, PH01000041G0980, PH01002699G0070, PH01000020G1490, PH01001136G0420, PH01000724G0630, PH01000219G0530, PH01001377G0320, PH01000611G0390, PH01001478G0300, PH01005976G0040, PH01000466G0310, PH01000612G0250, PH01000395G0460, PH01000525G0560, PH01000243G0110, PH01000019G1900, PH01004434G0140, PH01000021G0060, PH01000626G0150, PH01001652G0260, PH01000001G2860,
PH01004428G0140, PH01003170G0110, PH01000287G0220, PH01000634G0370, PH01001046G0060, PH01002251G0250, PH01000803G0040, PH01000087G0720, PH01000454G0080, PH01004643G0060, PH01000618G0620, PH01002801G0100, PH01000426G0650, PH01001326G0560, PH01000140G0280, PH01000262G0160, PH01000286G0590, PH01000685G0290, PH01003119G0170, PH01000051G0520, PH01005081G0040, PH01002340G0250, PH01000630G0120, PH01000084G1370, PH01002541G0210,
PH01002111G0010, PH01001470G0030, PH01000187G0610, PH01000242G0550, PH01001295G0530, PH01003475G0120, PH01000054G0800, PH01001444G0350, PH01000297G0030, PH01001238G0150, PH01001480G0400, PH01001535G0080, PH01000041G0880, PH01003704G0140, PH01000001G0880, PH01001038G0550, PH01000459G0730, PH01001505G0130, PH01005189G0010, PH01001187G0110, PH01000473G0840, PH01000346G0780, PH01002653G0190, PH01002012G0050, PH01004525G0030,
PH01001107G0540, PH01000970G0550, PH01000028G2350, PH01003602G0130, PH01004637G0120, PH01001443G0490, PH01002652G0230, PH01005045G0050, PH01001119G0310, PH01000022G1700, PH01025592G0010, PH01001006G0120, PH01001446G0210, PH01000706G0050, PH01001329G0260, PH01004827G0080, PH01001081G0150, PH01000049G0280, PH01000429G0610, PH01001553G0040, PH01000521G0120, PH01001295G0130, PH01002417G0210, PH01000290G0170, PH01000349G1160,
PH01000046G1870, PH01001110G0200, PH01000869G0510, PH01002530G0020, PH01002434G0010, PH01001811G0050, PH01000942G0360, PH01004634G0020, PH01000792G0060, PH01000210G0870, PH01000642G0530, PH01000991G0720, PH01001030G0620, PH01001027G0090, PH01002147G0030, PH01000461G0070, PH01000524G0660, PH01002703G0160, PH01002417G0110, PH01000407G0960, PH01000284G1080, PH01000974G0590, PH01000370G0110, PH01001372G0150, PH01000224G1180,
PH01002892G0220, PH01001858G0220, PH01001724G0420, PH01000818G0190, PH01000777G0570, PH01002302G0070, PH01001683G0200, PH01001457G0010, PH01000614G0780, PH01001115G0690, PH01001634G0130, PH01000025G0600, PH01000158G0020, PH01000689G0180, PH01000719G0680, PH01000381G0260, PH01002771G0280, PH01002082G0040, PH01004652G0060, PH01000010G1120, PH01001634G0120, PH01000342G0690, PH01000511G0150, PH01002570G0180, PH01000361G0630,
PH01000164G0050, PH01000534G0050, PH01000131G1240, PH01003010G0170, PH01000115G0020, PH01000147G0200, PH01000068G0660, PH01000061G1050, PH01000138G0070, PH01001125G0210, PH01000094G0520, PH01002692G0240, PH01003810G0010, PH01000596G0120, PH01002814G0160, PH01000502G0650, PH01001343G0440, PH01001288G0520, PH01000057G1310, PH01001725G0200, PH01004681G0060, PH01000162G0760, PH01000762G0340, PH01001986G0230, PH01000161G0210,
PH01073698G0010, PH01000745G0550, PH01000299G0380, PH01000063G1430, PH01000228G0130, PH01000594G0730, PH01000467G0260, PH01220961G0010, PH01001837G0370, PH01000312G0410, PH01000015G2160, PH01001525G0290, PH01000040G0790, PH01004977G0070, PH01000227G0250, PH01000718G0330, PH01000038G0790, PH01000905G0570, PH01002527G0180, PH01006577G0030, PH01000525G0680, PH01002674G0050, PH01046548G0010, PH01001477G0210, PH01000175G0030,
PH01002039G0060, PH01001081G0120, PH01000436G0750, PH01001640G0300, PH01000229G1290, PH01002302G0120, PH01000691G0680, PH01001427G0390, PH01000537G0750, PH01000360G1030, PH01001037G0610, PH01000043G2100, PH01000914G0560, PH01000132G0780, PH01004872G0080, PH01000162G0820, PH01002848G0030, PH01000371G0770, PH01226593G0010, PH01002927G0060, PH01000165G1310, PH01000672G0750, PH01000509G0720, PH01001544G0150, PH01000890G0730,
PH01002432G0280, PH01004596G0070, PH01001198G0300, PH01001302G0050, PH01109734G0010, PH01000157G0210, PH01003771G0070, PH01002686G0170, PH01000536G0580, PH01000900G0290, PH01002103G0190, PH01000908G0230, PH01005412G0080, PH01001777G0290, PH01001005G0460, PH01002172G0180, PH01001983G0070, PH01002623G0080, PH01002476G0070, PH01000133G0540, PH01003098G0030, PH01000539G0390, PH01000005G3390
